16S rRNA modification in Candidatus Nanohaloarchaeota archaeon SVXNc

Genome GCA_029207735.1 (Other_Archaea); 3 of 16 orthologous groups present.

- RsmA, 16S rRNA A1518 and A1519 N6-dimethyltransferase RsmA/KsgA/DIM1 (COG0030; EC 2.1.1.182): SVXNc_0407 (WEL19431.1, 262 aa)
- RsmB, 16S rRNA C967 or C1407 C5-methylase, RsmB/RsmF family (COG0144; EC 2.1.1.176): SVXNc_0315 (WEL19342.1, 291 aa)
- Nop10, rRNA maturation protein Nop10 (COG2260): SVXNc_0302 (WEL19329.1, 46 aa)
Not found in this genome: RsmC (COG2813), RsmD (COG0742), RsmE (COG1385), RsmG (COG0357), RmsH (COG0275), RsmI (COG0313), RimM (COG0806), RsuA (COG1187), IMP4 (COG2136), YbeY (COG0319), Tsr3 (COG2042), GAR1 (COG3277), RlmE (COG0293)
